L-histidine degradation into L-glutamate in Pseudooceanicola spongiae

Class: Amino-acid degradation. Proteins placed by automatic annotation (unreviewed entries).

Sub-pathway: N-formimidoyl-L-glutamate from L-histidine
Step 1 of 3: histidine ammonia-lyase (EC 4.3.1.3). Genes: hutH (F3W81_15545, A0A7L9WPE6)
  L-histidine = trans-urocanate + NH4(+) [RHEA:21232]
Step 2 of 3: urocanate hydratase (EC 4.2.1.49). Genes: hutU (F3W81_15550, A0A7L9WSN9)
  4-imidazolone-5-propanoate = trans-urocanate + H2O [RHEA:13101]
Step 3 of 3: imidazolonepropionase (EC 3.5.2.7). Genes: hutI (F3W81_15540, A0A7L9WRG4)
  4-imidazolone-5-propanoate + H2O = N-formimidoyl-L-glutamate [RHEA:23660]
